MapMan bin: Coenzyme metabolism > tetrahydrofolate metabolism > tetrahydrofolate (THF) interconversions > 10-formyl-THF synthetase
Species: Chara braunii
Database: MapMan bin assignment (PLAZA 5.0)
Identifier: 7.5.7.1
Parent bin: Coenzyme metabolism > tetrahydrofolate metabolism > tetrahydrofolate (THF) interconversions

Genes assigned to this bin (1):
- CBR_g29353
